Organism: Natronincola ferrireducens. Proteins placed by automatic annotation (unreviewed entries).

Other members. Genes: efp (SAMN05660472_01477, A0A1G9CJ05)

Pathway: polypeptide chain elongation (protein biosynthesis) in Natronincola ferrireducens.
